EMBL GEMs Isobaculum melis DSM 13760: Butanoate metabolism
Organism: Isobaculum melis DSM 13760
3 reactions and 3 genes.
The model file names no subsystems; reactions are grouped by the subsystem or pathway that their identifiers have in BiGG, VMH, KEGG or MetaCyc, so a group may be only a fragment of its pathway.

reaction | equation | compartment | EC | gene rule | PMID
Butyrate kinase | ATP + Butyrate (n-C4:0) -> ADP + Butanoyl phosphate | cytosol | 2.7.2.7 | WP_092653032.1 | -
Phosphate butyryltransferase | Butanoyl-CoA + Phosphate <-> CoA + Butanoyl phosphate | cytosol | 2.3.1.19 | WP_092652326.1 or WP_092653034.1 | -
HCO3 equilibration reaction | CO2 + H2O <-> H+ + Bicarbonate | cytosol | 4.2.1.1 | none (spontaneous) | -